Ubiquinone biosynthesis in Delphinapterus leucas

Class: Cofactor biosynthesis. Proteins placed by automatic annotation (unreviewed entries).

Member: 4-hydroxybenzoate polyprenyltransferase (EC 2.5.1.39). Genes: COQ2 (A0A2Y9Q7V4), LOC111174086 (A0A7F8K839)
  an all-trans-polyprenyl diphosphate + 4-hydroxybenzoate = a 4-hydroxy-3-(all-trans-polyprenyl)benzoate + diphosphate [RHEA:44504]
  all-trans-decaprenyl diphosphate + 4-hydroxybenzoate = 4-hydroxy-3-(all-trans-decaprenyl)benzoate + diphosphate [RHEA:44564]
  all-trans-nonaprenyl diphosphate + 4-hydroxybenzoate = 4-hydroxy-3-(all-trans-nonaprenyl)benzoate + diphosphate [RHEA:17709]
Member: 4-hydroxybenzoate polyprenyltransferase (EC 2.5.1.39). Genes: UBIAD1 (A0A2Y9QGD1)
  all-trans-decaprenyl diphosphate + 4-hydroxybenzoate = 4-hydroxy-3-(all-trans-decaprenyl)benzoate + diphosphate [RHEA:44564]
  menadiol + (2E,6E,10E)-geranylgeranyl diphosphate = menaquinol-4 + diphosphate [RHEA:74083]
Member: 2-methoxy-6-polyprenyl-1,4-benzoquinol methylase (EC 2.1.1.201). Genes: COQ5 (A0A2Y9LMH6)
  2-methoxy-6-(all-trans-decaprenyl)benzene-1,4-diol + S-adenosyl-L-methionine = 5-methoxy-2-methyl-3-(all-trans-decaprenyl)benzene-1,4-diol + S-adenosyl-L-homocysteine + H(+) [RHEA:44764]
Member: 3-demethoxyubiquinol 3-hydroxylase (EC 1.14.99.60). Genes: COQ7 (A0A2Y9LLP9)
  a 5-methoxy-2-methyl-3-(all-trans-polyprenyl)benzene-1,4-diol + AH2 + O2 = a 3-demethylubiquinol + A + H2O [RHEA:50908]
Member: 3-demethylubiquinol 3-O-methyltransferase (EC 2.1.1.64); polyprenyldihydroxybenzoate methyltransferase (EC 2.1.1.114). Genes: COQ3 (A0A2Y9LP98)
  a 3-demethylubiquinone + S-adenosyl-L-methionine = a ubiquinone + S-adenosyl-L-homocysteine [RHEA:81215]
  3-demethylubiquinol-10 + S-adenosyl-L-methionine = ubiquinol-10 + S-adenosyl-L-homocysteine + H(+) [RHEA:44412]
  3,4-dihydroxy-5-(all-trans-decaprenyl)benzoate + S-adenosyl-L-methionine = 4-hydroxy-3-methoxy-5-(all-trans-decaprenyl)benzoate + S-adenosyl-L-homocysteine + H(+) [RHEA:44492]
Member: polyprenyldihydroxybenzoate methyltransferase (EC 2.1.1.114); 3-demethylubiquinol 3-O-methyltransferase (EC 2.1.1.64). Genes: COQ3 (A0A2Y9LPA3)
  a 3-demethylubiquinone + S-adenosyl-L-methionine = a ubiquinone + S-adenosyl-L-homocysteine [RHEA:81215]
  3,4-dihydroxy-5-(all-trans-decaprenyl)benzoate + S-adenosyl-L-methionine = 4-hydroxy-3-methoxy-5-(all-trans-decaprenyl)benzoate + S-adenosyl-L-homocysteine + H(+) [RHEA:44492]
  3-demethylubiquinol-10 + S-adenosyl-L-methionine = ubiquinol-10 + S-adenosyl-L-homocysteine + H(+) [RHEA:44412]
Member: 4-hydroxy-3-polyprenylbenzoate 5-hydroxylase (EC 1.14.15.45); 2-methoxy-6-polyprenylphenol 4-hydroxylase (EC 1.14.15.46). Genes: COQ6 (A0A2Y9NH65)
  4-hydroxy-3-(all-trans-decaprenyl)benzoate + 2 reduced [2Fe-2S]-[ferredoxin] + O2 + 2 H(+) = 3,4-dihydroxy-5-(all-trans-decaprenyl)benzoate + 2 oxidized [2Fe-2S]-[ferredoxin] + H2O [RHEA:81259]
  2-methoxy-6-(all-trans-decaprenyl)phenol + 2 reduced [2Fe-2S]-[ferredoxin] + O2 + 2 H(+) = 2-methoxy-6-(all-trans-decaprenyl)benzene-1,4-diol + 2 oxidized [2Fe-2S]-[ferredoxin] + H2O [RHEA:81295]
Member: 4-hydroxy-3-methoxy-5-polyprenylbenzoate decarboxylase (EC 4.1.1.130). Genes: COQ4 (A0A2Y9NHA0)
  4-hydroxy-3-methoxy-5-(all-trans-decaprenyl)benzoate + H(+) = 2-methoxy-6-(all-trans-decaprenyl)phenol + CO2 [RHEA:81275]
Other members. Genes: COQ9 (A0A2Y9LX84), COQ8A (A0A2Y9NQB5)
